Mismatch repair - Proteus penneri
KEGG pathway ppee03430
Organism: Proteus penneri (Prokaryotes > Bacteria > Enterobacteria > Proteus)
Genes are placed on KEGG's reference pathway by orthology. The organism may not use every step.
Only part of this genome's gene assignments is listed here.
Class: Genetic Information Processing > Replication and repair

## Genes
sbcB (I6G31_02925): exodeoxyribonuclease I [K01141; EC 3.1.11.1]
ligA (I6G31_15315): NAD-dependent DNA ligase LigA [K01972; EC 6.5.1.2]
dnaE (I6G31_12995): DNA polymerase III subunit alpha [K02337; EC 2.7.7.7]
dnaN (I6G31_09610): DNA polymerase III subunit beta [K02338; EC 2.7.7.7]
I6G31_07685: DNA polymerase III subunit chi [K02339; EC 2.7.7.7]
holA (I6G31_04570): DNA polymerase III subunit delta [K02340; EC 2.7.7.7]
holB (I6G31_02835): DNA polymerase III subunit delta' [K02341; EC 2.7.7.7]
dnaQ (I6G31_05415): DNA polymerase III subunit epsilon [K02342; EC 2.7.7.7]
dnaX (I6G31_05835): DNA polymerase III subunit gamma/tau [K02343; EC 2.7.7.7]
I6G31_12210: DNA polymerase III subunit psi [K02344; EC 2.7.7.7]
I6G31_13905: hypothetical protein [K02345; EC 2.7.7.7]
I6G31_15800: DNA polymerase III subunit theta [K02345; EC 2.7.7.7]
I6G31_16840: DNA polymerase III subunit theta [K02345; EC 2.7.7.7]
mutS (I6G31_13205): DNA mismatch repair protein MutS [K03555]
mutL (I6G31_08165): DNA mismatch repair protein MutL [K03572]
mutH (I6G31_14280): DNA mismatch repair protein MutH [K03573]
xseA (I6G31_17135): exodeoxyribonuclease VII large subunit [K03601; EC 3.1.11.6]
xseB (I6G31_06045): exodeoxyribonuclease VII small subunit [K03602; EC 3.1.11.6]
I6G31_02490: ATP-dependent helicase [K03657; EC 5.6.2.4]
uvrD (I6G31_08275): DNA helicase II [K03657; EC 5.6.2.4]
dam (I6G31_10020): adenine-specific DNA-methyltransferase [K06223; EC 2.1.1.72]
recJ (I6G31_14640): single-stranded-DNA-specific exonuclease [K07462; EC 3.1.-.-]
